L-threonine biosynthesis in Bifidobacterium moraviense

Class: Amino-acid biosynthesis. Proteins placed by automatic annotation (unreviewed entries).

Sub-pathway: L-threonine from L-aspartate
Step 1 of 5: aspartate kinase (EC 2.7.2.4). Genes: G1C96_1161 (A0A7Y0F205), G1C96_1162 (A0A7Y0F248)
  L-aspartate + ATP = 4-phospho-L-aspartate + ADP [RHEA:23776]
Step 3 of 5: homoserine dehydrogenase (EC 1.1.1.3). Genes: G1C96_1690 (A0A7Y0F317)
  L-homoserine + NAD(+) = L-aspartate 4-semialdehyde + NADH + H(+) [RHEA:15757]
  L-homoserine + NADP(+) = L-aspartate 4-semialdehyde + NADPH + H(+) [RHEA:15761]
Step 4 of 5: homoserine kinase (EC 2.7.1.39). Genes: thrB (G1C96_1689, A0A7Y0F376)
  L-homoserine + ATP = O-phospho-L-homoserine + ADP + H(+) [RHEA:13985]
